One subsystem of Path2Models BMID000000140910, a genome-scale metabolic model of Physcomitrella patens subsp. patens: 38 reactions and 25 genes.
The model assigns no subsystems; reactions are grouped by the KEGG pathway of their KEGG reaction, so a group may be only a fragment of its pathway. Arrows are two-way because the pipeline did not curate directions.

reaction | equation | compartment | EC | gene rule | PMID
R07486 | 2 H(+) + 5-dehydroavenasterol <=> avenasterol | intracellular | 1.14.21.6, 1.3.3.- | PHYPADRAFT_135889 | -
R07485 | (Z)-24-ethylidenelophenol <=> avenasterol | intracellular | 1.14.13.72 | PHYPADRAFT_205949 | -
delta8,24-Cholestadien-3beta-ol delta7-delta8-isomerase | 5alpha-cholesta-7,24-dien-3beta-ol <=> zymosterol | intracellular | 1.1.1.53, 5.3.3.1, 5.3.3.5 | PHYPADRAFT_229915 | -
R07498 | H(+) + zymosterol + NADPH <=> 5alpha-cholest-8-en-3beta-ol + NADP(+) | intracellular | 1.3.1.72 | PHYPADRAFT_234317 or PHYPADRAFT_85741 | -
Cholesterol:NADP+ delta7-oxidoreductase | H(+) + NADPH + cholesta-5,7-dien-3beta-ol <=> cholesterol + NADP(+) | intracellular | 1.3.1.21 | PHYPADRAFT_104832 or PHYPADRAFT_65109 | -
Cholesterol:NAD+ delta7-oxidoreductase | H(+) + NADH(2-) + cholesta-5,7-dien-3beta-ol <=> cholesterol + NAD(+) | intracellular | 1.3.1.21 | PHYPADRAFT_104832 or PHYPADRAFT_65109 | -
cholesterol:NADP+ Delta24-oxidoreductase | H(+) + NADPH + desmosterol <=> cholesterol + NADP(+) | intracellular | 1.3.1.72 | PHYPADRAFT_234317 or PHYPADRAFT_85741 | -
cholesterol ester acylhydrolase | H2O + cholesterol ester <=> cholesterol + fatty acid anion | intracellular | 3.1.1.13 | PHYPADRAFT_120017 or PHYPADRAFT_122940 or PHYPADRAFT_156678 | -
5alpha-cholest-7-en-3beta-ol, NADPH:oxygen 5-oxidoreductase | 2 H2O + NADP(+) + cholesta-5,7-dien-3beta-ol <=> H(+) + dioxygen + NADPH + 5alpha-cholest-7-en-3beta-ol | intracellular | 1.14.21.6, 1.3.3.2 | PHYPADRAFT_135889 | -
5alpha-cholest-7-en-3beta-ol, NADH:oxygen 5-oxidoreductase | 2 H2O + cholesta-5,7-dien-3beta-ol + NAD(+) <=> H(+) + NADH(2-) + dioxygen + 5alpha-cholest-7-en-3beta-ol | intracellular | 1.14.21.6 | PHYPADRAFT_135889 | -
5alpha-Cholest-7-en-3beta-ol delta7-delta8-isomerase | 5alpha-cholest-8-en-3beta-ol <=> 5alpha-cholest-7-en-3beta-ol | intracellular | 5.3.3.5 | PHYPADRAFT_229915 | -
lanosterol D24-reductase | H(+) + NADPH + 5alpha-cholesta-7,24-dien-3beta-ol <=> NADP(+) + 5alpha-cholest-7-en-3beta-ol | intracellular | 1.3.1.72 | PHYPADRAFT_234317 or PHYPADRAFT_85741 | -
5alpha-cholest-7-en-3beta-ol, NAD(P)H:oxygen 5-oxidoreductase | H(+) + ergosta-5,7,24(28)-trien-3beta-ol + NADPH <=> NADP(+) + episterol | intracellular | 1.14.21.6 | PHYPADRAFT_135889 | -
R07491 | episterol <=> ergosta-5,7,24(28)-trien-3beta-ol | intracellular | 1.14.21.6 | PHYPADRAFT_135889 | -
R07492 | ergosta-5,7,24(28)-trien-3beta-ol <=> 24-methylenecholesterol | intracellular | 1.3.1.21 | PHYPADRAFT_104832 or PHYPADRAFT_65109 | -
R07493 | H(+) + 24-methylenecholesterol + NADPH <=> campesterol + NADP(+) | intracellular | 1.3.1.72 | PHYPADRAFT_234317 or PHYPADRAFT_85741 | -
R07507 | H(+) + NADPH + 7-dehydrodesmosterol <=> NADP(+) + cholesta-5,7-dien-3beta-ol | intracellular | 1.3.1.72 | PHYPADRAFT_234317 or PHYPADRAFT_85741 | -
R07499 | H(+) + NADPH + 14-demethyllanosterol <=> NADP(+) + 4,4-dimethyl-5α-cholesta-8-en-3-β-ol | intracellular | 1.3.1.72 | PHYPADRAFT_234317 or PHYPADRAFT_85741 | -
R07488 | H(+) + isofucosterol + NADPH <=> sitosterol + NADP(+) | intracellular | 1.3.1.70, 1.3.1.72 | PHYPADRAFT_234317 or PHYPADRAFT_85741 | -
R07489 | sitosterol <=> phytosterol | intracellular | - | PHYPADRAFT_154853 or PHYPADRAFT_204792 | -
sterol,NADPH:oxygen oxidoreductase (14-methyl cleaving) | 4 H2O + formate + 3 NADP(+) + 4α-methyl-5α-ergosta-8,14,24(28)-trien-3β-ol <=> 2 H(+) + obtusifoliol + 3 dioxygen + 3 NADPH | intracellular | 1.14.13.70 | PHYPADRAFT_134753 | -
Cycloeucalenol lyase (cyclopropane-decyclizing) | cycloeucalenol <=> obtusifoliol | intracellular | 5.5.1.9 | PHYPADRAFT_206696 | -
Lanosterol,NADPH:oxygen oxidoreductase (14-methyl cleaving) | 2 H(+) + 3 dioxygen + lanosterol + 3 NADPH <=> 4,4-dimethyl-5alpha-cholesta-8,14,24-trien-3beta-ol + 4 H2O + formate + 3 NADP(+) | intracellular | 1.14.13.70 | PHYPADRAFT_134753 | -
4,4-dimethyl-5a-cholesta-8,24-dien-3b-ol:NADP+ D14-oxidoreductase | H(+) + 4,4-dimethyl-5alpha-cholesta-8,14,24-trien-3beta-ol + NADPH <=> NADP(+) + 14-demethyllanosterol | intracellular | 1.3.1.70 | PHYPADRAFT_67627 | -
R07483 | H(+) + NADPH + 4α-methyl-5α-ergosta-8,14,24(28)-trien-3β-ol <=> NADP(+) + 4α-methyl-5α-ergosta-8,24-dien-3β-ol | intracellular | 1.3.1.70 | PHYPADRAFT_67627 | -
R07484 | 24-methylidenelophenol <=> 4α-methyl-5α-ergosta-8,24-dien-3β-ol | intracellular | 5.3.3.5 | PHYPADRAFT_229915 | -
R07494 | CO(2) + 3-dehydro-4-methylzymosterol + NADPH <=> 4α-carboxy-4β-methyl-5α-cholesta-8,24-dien-3β-ol + NADP(+) | intracellular | 1.1.1.170 | PHYPADRAFT_145942 | -
lanosterol delta24-reductase | H(+) + lanosterol + NADPH <=> 24,25-dihydrolanosterol + NADP(+) | intracellular | 1.3.1.72 | PHYPADRAFT_234317 or PHYPADRAFT_85741 | -
presqualene-diphosphate diphosphate-lyase (reducing, squalene-forming) | H(+) + presqualene diphosphate + NADPH <=> diphosphate(3-) + squalene + NADP(+) | intracellular | 1.3.1.-, 1.3.1.96, 2.5.1.21 | PHYPADRAFT_59853 | -
squalene,NADPH:oxygen oxidoreductase (2,3-epoxidizing) | H(+) + squalene + dioxygen + NADPH <=> (S)-2,3-epoxysqualene + H2O + NADP(+) | intracellular | 1.14.13.132, 1.14.99.7 | PHYPADRAFT_224792 | -
(S)-2,3-Epoxysqualene mutase (cyclizing, cycloartenol-forming) | (S)-2,3-epoxysqualene <=> cycloartenol | intracellular | 5.4.99.8 | PHYPADRAFT_206381 | -
R07481 | H(+) + S-adenosyl-L-homocysteine + 24-methylenecycloartanol <=> cycloartenol + S-adenosyl-L-methionine | intracellular | 2.1.1.41 | PHYPADRAFT_228167 | -
S-adenosyl-L-methionine:24-methylenelophenol C-methyltransferase | H(+) + S-adenosyl-L-homocysteine + (Z)-24-ethylidenelophenol <=> S-adenosyl-L-methionine + 24-methylidenelophenol | intracellular | 2.1.1.143 | PHYPADRAFT_143598 or PHYPADRAFT_231984 or PHYPADRAFT_86618 | -
R07490 | episterol <=> 24-methylidenelophenol | intracellular | 1.14.13.72 | PHYPADRAFT_205949 | -
S-Adenosyl-L-methionine:zymosterol C-methyltransferase | H(+) + fecosterol + S-adenosyl-L-homocysteine <=> S-adenosyl-L-methionine + zymosterol | intracellular | 2.1.1.41 | PHYPADRAFT_228167 | -
farnesyl-diphosphate:farnesyl-diphosphate farnesyltransferase | 2 Farnesyl diphosphate <=> diphosphate(3-) + presqualene diphosphate | intracellular | 2.5.1.-, 2.5.1.103, 2.5.1.21, 2.5.1.96 | PHYPADRAFT_59853 | -
R07487 | 5-dehydroavenasterol <=> isofucosterol | intracellular | 1.3.1.21 | PHYPADRAFT_104832 or PHYPADRAFT_65109 | -
R07482 | cycloeucalenol <=> 24-methylenecycloartanol | intracellular | 1.14.13.72 | PHYPADRAFT_197279 or PHYPADRAFT_78750 | -

Subsystem: Steroid biosynthesis